Plant polysaccharide degradation in Paenibacillus rubinfantis DSM 101191
Subsystem of AGORA2 Paenibacillus rubinfantis DSM 101191, a genome-scale metabolic model of Paenibacillus rubinfantis DSM 101191, version 2.01. It holds 5 reactions and 10 genes.
Reactions are grouped by the subsystem they have in other AGORA2 strains.

reaction | equation | compartment | EC | gene rule | PMID
ARABASE3e: arabinotriose arabinosidase | Arabinotriose + 2 H2O -> 3 L-arabinose | extracellular | 3.2.1.55 | BN3277_RS20005 or BN3277_RS09035 | -
GALS3: a-galactosidase (melibiose) | H2O + Melibiose -> D-Galactose + D-glucose | cytoplasm | 3.2.1.22 | BN3277_RS16695 or BN3277_RS07075 or BN3277_RS23445 or BN3277_RS19145 or BN3277_RS04045 or BN3277_RS20070 or BN3277_RS04205 | -
STYSGH: a-galactosidase (stachyose) | H2O + Stachyose <-> D-Galactose + Raffinose | cytoplasm | 3.2.1.22 | BN3277_RS16695 or BN3277_RS23445 or BN3277_RS07075 or BN3277_RS19145 or BN3277_RS04045 or BN3277_RS20070 or BN3277_RS04205 | -
RAFGH: Raffinose galactohydrolase | H2O + Raffinose -> D-Galactose + Sucrose | cytoplasm | 3.2.1.22 | BN3277_RS23445 or BN3277_RS07075 or BN3277_RS16695 or BN3277_RS19145 or BN3277_RS04045 or BN3277_RS04205 or BN3277_RS20070 | -
SUCR: sucrose hydrolyzing enzyme | H2O + Sucrose -> D-Fructose + D-glucose | cytoplasm | 3.2.1.26 | BN3277_RS16720 | -

Genes: BN3277_RS20005, BN3277_RS09035, BN3277_RS16695, BN3277_RS07075, BN3277_RS23445, BN3277_RS19145, BN3277_RS04045, BN3277_RS20070, BN3277_RS04205, BN3277_RS16720